MapMan bin: Cell cycle organisation > organellar DNA replication > genome stability maintenance > recombinase (RecA)
Species: Ceratophyllum demersum
Database: MapMan bin assignment (PLAZA 5.0)
Identifier: 13.5.8.1
Parent bin: Cell cycle organisation > organellar DNA replication > genome stability maintenance

Genes assigned to this bin (5):
CDE05G3022, CDE05G3162, CDE09G0616, CDE11G0592, CDE12G0464
